D-alanine biosynthesis in Alkalicoccus daliensis

Class: Amino-acid biosynthesis. Proteins placed by automatic annotation (unreviewed entries).

Sub-pathway: D-alanine from L-alanine
Step 1 of 1: alanine racemase (EC 5.1.1.1). Genes: SAMN04488053_10551 (A0A1H0FRL9)
  L-alanine = D-alanine [RHEA:20249]
